Organism: Geobacillus thermopakistaniensis. Proteins placed by automatic annotation (unreviewed entries).

Member: D-alanine--D-alanine ligase (EC 6.3.2.4). Genes: ddl (T260_01800, A0A7U9JDI4)
  2 D-alanine + ATP = D-alanyl-D-alanine + ADP + phosphate + H(+) [RHEA:11224]
Member: UDP-N-acetylmuramate dehydrogenase (EC 1.3.1.98). Genes: murB (T260_08955, A0A7U9P6E4)
  UDP-N-acetyl-alpha-D-muramate + NADP(+) = UDP-N-acetyl-3-O-(1-carboxyvinyl)-alpha-D-glucosamine + NADPH + H(+) [RHEA:12248]
Member: glutamate racemase (EC 5.1.1.3). Genes: murI (T260_03580, A0A7U9JDC1)
  L-glutamate = D-glutamate [RHEA:12813]
Member: UDP-N-acetylmuramoyl-L-alanine--D-glutamate ligase (EC 6.3.2.9). Genes: murD (T260_10430, A0A7U9JAI0)
  UDP-N-acetyl-alpha-D-muramoyl-L-alanine + D-glutamate + ATP = UDP-N-acetyl-alpha-D-muramoyl-L-alanyl-D-glutamate + ADP + phosphate + H(+) [RHEA:16429]
Member: UDP-N-acetylglucosamine 1-carboxyvinyltransferase (EC 2.5.1.7). Genes: murA (T260_00400, A0A7U9JE36), murA (T260_00180, A0A7U9P7J0)
  phosphoenolpyruvate + UDP-N-acetyl-alpha-D-glucosamine = UDP-N-acetyl-3-O-(1-carboxyvinyl)-alpha-D-glucosamine + phosphate [RHEA:18681]
Member: UDP-N-acetylmuramate--L-alanine ligase (EC 6.3.2.8). Genes: murC (T260_00945, A0A7U9P7V5)
  UDP-N-acetyl-alpha-D-muramate + L-alanine + ATP = UDP-N-acetyl-alpha-D-muramoyl-L-alanine + ADP + phosphate + H(+) [RHEA:23372]
Member: UDP-N-acetylmuramoyl-L-alanyl-D-glutamate--2,6-diaminopimelate ligase (EC 6.3.2.13). Genes: murE (T260_10445, A0A7U9JAQ4)
  UDP-N-acetyl-alpha-D-muramoyl-L-alanyl-D-glutamate + meso-2,6-diaminopimelate + ATP = UDP-N-acetyl-alpha-D-muramoyl-L-alanyl-gamma-D-glutamyl-meso-2,6-diaminopimelate + ADP + phosphate + H(+) [RHEA:23676]
Member: UDP-N-acetylmuramoyl-tripeptide--D-alanyl-D-alanine ligase (EC 6.3.2.10). Genes: murF (T260_01795, A0A7U9P7N0)
  D-alanyl-D-alanine + UDP-N-acetyl-alpha-D-muramoyl-L-alanyl-gamma-D-glutamyl-meso-2,6-diaminopimelate + ATP = UDP-N-acetyl-alpha-D-muramoyl-L-alanyl-gamma-D-glutamyl-meso-2,6-diaminopimeloyl-D-alanyl-D-alanine + ADP + phosphate + H(+) [RHEA:28374]
Member: undecaprenyldiphospho-muramoylpentapeptide beta-N-acetylglucosaminyltransferase (EC 2.4.1.227). Genes: murG (T260_01820, A0A7U9JDI1)
  di-trans,octa-cis-undecaprenyl diphospho-N-acetyl-alpha-D-muramoyl-L-alanyl-D-glutamyl-meso-2,6-diaminopimeloyl-D-alanyl-D-alanine + UDP-N-acetyl-alpha-D-glucosamine = di-trans,octa-cis-undecaprenyl diphospho-[N-acetyl-alpha-D-glucosaminyl-(1->4)]-N-acetyl-alpha-D-muramoyl-L-alanyl-D-glutamyl-meso-2,6-diaminopimeloyl-D-alanyl-D-alanine + UDP + H(+) [RHEA:31227]
Other members. Genes: T260_18820 (A0A7U9J7U5), T260_13605 (A0A7U9J9F1), T260_04060 (A0A7U9JCT5), T260_16240 (A0A7U9P531), T260_10450 (A0A7U9P5U0), T260_10455 (A0A7U9P5X8), T260_03875 (A0A7U9P6Z0)

Pathway: peptidoglycan biosynthesis (cell wall biogenesis) in Geobacillus thermopakistaniensis.
